A KEGG organism pathway
Organism: Hymenobacter qilianensis (Prokaryotes > Bacteria > Bacteroidota > Hymenobacter)
Genes are placed on KEGG's reference pathway by orthology. The organism may not use every step.

Reactions:
* 4-Methylcatechol => 2-Hydroxy-5-methyl-cis,cis-muconic semialdehyde. 4-Methylcatechol + Oxygen <=> 2-Hydroxy-5-methyl-cis,cis-muconic semialdehyde (R05295, EC 1.13.11.2). Catalysed by catechol 2,3-dioxygenase: H9L05_12750.
* 2,3-Dihydroxytoluene => 2-Hydroxy-6-keto-2,4-heptadienoate. 2,3-Dihydroxytoluene + Oxygen <=> 2-Hydroxy-6-keto-2,4-heptadienoate (R04089, EC 1.13.11.2). Catalysed by catechol 2,3-dioxygenase: H9L05_12750.

The pathway described above: Xylene degradation - Hymenobacter qilianensis
KEGG pathway hqi00622
Class: Metabolism > Xenobiotics biodegradation and metabolism
